# Sphingolipid metabolism - Vibrio nigripulchritudo
KEGG pathway vni00600
Organism: Vibrio nigripulchritudo (Prokaryotes > Bacteria > other Gammaproteobacteria > Vibrio)
Genes are placed on KEGG's reference pathway by orthology. The organism may not use every step.
Class: Metabolism > Lipid metabolism

## Reactions
Digalactosylceramide => Galactosylceramide. Digalactosylceramide + H2O <=> Galactosylceramide + D-Galactose (R04019, EC 3.2.1.22). Catalysed by alpha-galactosidase: melA (VIBNI_A1735).
Lactosylceramide => Glucosylceramide. Lactosylceramide + H2O <=> Glucosylceramide + D-Galactose (R03355, EC 3.2.1.23). Catalysed by beta-galactosidase: lacZ (VIBNI_B1380).
Gangliotriaosylceramide-II3 sulfate => Lactosylceramide sulfate. Gangliotriaosylceramide-II3 sulfate + H2O <=> Lactosylceramide sulfate + N-Acetyl-D-galactosamine (R12963, EC 3.2.1.52). Catalysed by hexosaminidase: exo_I (VIBNI_A2829), hex (VIBNI_B0677).
Globoside => alpha-D-Galactosyl-(1->4)-beta-D-galactosyl-(1->4)-beta-D-glucosyl-(1<->1)-ceramide. alpha-D-Galactosyl-(1->4)-beta-D-galactosyl-(1->4)-beta-D-glucosyl-(1<->1)-ceramide + N-Acetyl-D-galactosamine <=> Globoside + H2O (R04184, EC 3.2.1.52). Catalysed by hexosaminidase: exo_I, hex.
alpha-D-Galactosyl-(1->4)-beta-D-galactosyl-(1->4)-beta-D-glucosyl-(1<->1)-ceramide => Lactosylceramide. alpha-D-Galactosyl-(1->4)-beta-D-galactosyl-(1->4)-beta-D-glucosyl-(1<->1)-ceramide + H2O <=> D-Galactose + Lactosylceramide (R03618, EC 3.2.1.22). Catalysed by alpha-galactosidase: melA.
N-Acetyl-D-galactosaminyl-(N-acetylneuraminyl)-D-galactosyl-D-glucosylceramide => GM3. N-Acetyl-D-galactosaminyl-(N-acetylneuraminyl)-D-galactosyl-D-glucosylceramide + H2O <=> GM3 + N-Acetyl-D-galactosamine (R04586, EC 3.2.1.52). Catalysed by hexosaminidase: exo_I, hex.
GA2 => Lactosylceramide. GA2 + H2O <=> Lactosylceramide + N-Acetyl-D-galactosamine (R03492, EC 3.2.1.52). Catalysed by hexosaminidase: exo_I, hex.
